# RNA degradation - Stanieria sp. NIES-3757
KEGG pathway stan03018
Organism: Stanieria sp. NIES-3757 (Prokaryotes > Bacteria > Cyanobacteriota > Stanieria)
Derived from the reference map by orthology, which does not show that the pathway is active here.
Class: Genetic Information Processing > Folding, sorting and degradation

The correct processing, quality control and turnover of cellular RNA molecules are critical to many aspects in the expression of genetic information. In eukaryotes, two major pathways of mRNA decay exist and both pathways are initiated by poly(A) shortening of the mRNA. In the 5' to 3' pathway, this is followed by decapping which then permits the 5' to 3' exonucleolytic degradation of transcripts. In the 3' to 5' pathway, the exosome, a large multisubunit complex, plays a key role. The exosome exists in archaeal cells, too. In bacteria, endoribonuclease E, a key enzyme involved in RNA decay and processing, organizes a protein complex called degradosome. RNase E or R interacts with the phosphate-dependent exoribonuclease polynucleotide phosphorylase, DEAD-box helicases, and additional factors in the RNA-degrading complex.

[Genes]
* STA3757_00220: ribonuclease, Rne/Rng family [K08300; EC 3.1.26.12]
* eno1 (STA3757_19980): enolase [K01689; EC 4.2.1.11]
* STA3757_35650: Polyribonucleotide nucleotidyltransferase [K00962; EC 2.7.7.8]
* STA3757_43510: VacB and RNase II family 3'-5' exoribonuclease [K12573; EC 3.1.13.1]
* STA3757_25270: DEAD/DEAH box helicase domain protein [K05592; EC 5.6.2.7]
* STA3757_13230: ATP-dependent DNA helicase RecQ [K03654; EC 5.6.2.4]
* STA3757_27810: CHP_MG423-containing protein [K12574; EC 3.1.-.-]
* dnaK2 (STA3757_02260): DnaK protein 2, heat shock protein 70, molecular chaperone [K04043]
* dnaK (STA3757_05060): DnaK protein [K04043]
* STA3757_14400: chaperone protein DnaK [K04043]
* groEL (STA3757_15190): chaperonin, 60 kDa protein [K04077; EC 5.6.1.7]
* STA3757_17440: chaperonin GroEL [K04077; EC 5.6.1.7]
* STA3757_00860: hypothetical protein [K03666]
* STA3757_16480: Polyphosphate kinase [K00937; EC 2.7.4.1]
* ppk2 (STA3757_27100): polyphosphate kinase 2 [K22468; EC 2.7.4.34]
